One subsystem of 16bestgem Ascophyllum nodosum MALE, a genome-scale metabolic model of Ascophyllum nodosum: 6 reactions and 10 genes.

reaction | equation | compartment | EC | gene rule | PMID
L-aspartate oxidase | L-aspartate + dioxygen => H+ + 2-iminosuccinate + hydrogen peroxide | cytosol | - | A_nodosum_M_contig512_17_1 | -
quinolinate synthase | 2-iminosuccinate + glycerone phosphate => quinolinate + 2 H2O + phosphate | cytosol | - | A_nodosum_M_contig179_34_3 | -
Nicotinate-nucleotide:pyrophosphate phosphoribosyltransferase | 5-phospho-α-D-ribose 1-diphosphate + quinolinate + 2 H+ => β-nicotinate D-ribonucleotide + diphosphate + CO2 | cytosol | - | (A_nodosum_M_contig174_40_1) or (A_nodosum_M_contig28_55_1) | -
nicotinate-nucleotide adenylyltransferase | β-nicotinate D-ribonucleotide + ATP + H+ => diphosphate + nicotinate adenine dinucleotide | cytosol | - | (A_nodosum_M_contig3973_4_1 and A_nodosum_M_contig3973_3_1 and A_nodosum_M_contig8323_1_1) or (A_nodosum_M_contig419_2_1) or (A_nodosum_M_contig2356_10_1) | -
Deamido-NAD+:L-glutamine amido-ligase (AMP-forming) | ATP + nicotinate adenine dinucleotide + L-glutamine + H2O => H+ + L-glutamate + AMP + diphosphate + NAD+ | cytosol | - | A_nodosum_M_contig125_42_1 | -
NAD+ synthase | ammonium + ATP + nicotinate adenine dinucleotide => H+ + AMP + diphosphate + NAD+ | cytosol | - | A_nodosum_M_contig125_42_1 | -

Genes: A_nodosum_M_contig512_17_1, A_nodosum_M_contig125_42_1, A_nodosum_M_contig3973_4_1, A_nodosum_M_contig3973_3_1, A_nodosum_M_contig8323_1_1, A_nodosum_M_contig419_2_1, A_nodosum_M_contig2356_10_1, A_nodosum_M_contig179_34_3, A_nodosum_M_contig174_40_1, A_nodosum_M_contig28_55_1

Subsystem: NAD de novo biosynthesis I (from aspartate)